N-acetylneuraminate degradation in Kozakia baliensis

Class: Amino-sugar metabolism. Proteins placed by automatic annotation (unreviewed entries).

Sub-pathway: D-fructose 6-phosphate from N-acetylneuraminate
Step 5 of 5: glucosamine-6-phosphate deaminase (EC 3.5.99.6). Genes: nagB (A0U89_15605, A0A1D8UYK6)
  alpha-D-glucosamine 6-phosphate + H2O = beta-D-fructose 6-phosphate + NH4(+) [RHEA:12172]
